One subsystem of AGORA2 Comamonas aquatica NBRC 14918, a genome-scale metabolic model of Comamonas aquatica NBRC 14918, version 2.01: 3 reactions and 4 genes.

- Adenine + 5-Phospho-alpha-D-ribose 1-diphosphate -> AMP + Diphosphate in the cytosol. Adenine Phosphoribosyltransferase (EC 2.4.2.7, 2.4.2.8), encoded by CA2_RS10150.
- Guanine + 5-Phospho-alpha-D-ribose 1-diphosphate -> GMP + Diphosphate in the cytosol. Guanine Phosphoribosyltransferase (EC 2.4.2.22, 2.4.2.7, 2.4.2.8), encoded by CA2_RS09105.
- 5-Phospho-alpha-D-ribose 1-diphosphate + uracil -> Diphosphate + UMP in the cytosol. uracil phosphoribosyltransferase (EC 2.4.2.9), encoded by (CA2_RS12755 or CA2_RS08245) and CA2_RS08245.

Genes: CA2_RS10150, CA2_RS09105, CA2_RS12755, CA2_RS08245

Subsystem: Nucleotide salvage pathway